Organism: Homo sapiens
Evidence: text mining, prediction, high-throughput screens or automatic expansion of pathway diagrams; not curated as such by hand

Text-mined or predicted regulation:
Transcription factors without a cited paper, each regulates transcription of [this gene product]: CEBPA, CTCF, EGR1 [PAZAR, DoRothEA confidence D]; GATA3 [ARACNe-GTEx, PAZAR, DoRothEA confidence D]

Target: CDHR1
Identifier: Q96JP9
Protein name: Cadherin-related family member 1